A KEGG organism pathway
Organism: Paenarthrobacter ureafaciens (Prokaryotes > Bacteria > Actinomycetota > Paenarthrobacter)
Projected from a reference pathway through KEGG orthologs, so not all of it need apply to this organism.

## Reaction sequence 1
1. D-Fructose 6-phosphate <=> D-Mannose 6-phosphate. D-Mannose 6-phosphate <=> D-Fructose 6-phosphate (R00772, EC 5.3.1.8). Catalysed by mannose-6-phosphate isomerase: manA (FV140_06530).
2. D-Mannose 6-phosphate <=> D-Mannose 1-phosphate (R01818, EC 5.4.2.8). Catalysed by phosphomannomutase: FV140_03900, FV140_06890, FV140_09565.
3. D-Mannose 1-phosphate => GDP-mannose. GTP + D-Mannose 1-phosphate <=> Diphosphate + GDP-mannose (R00885, EC 2.7.7.13). Catalysed by mannose-1-phosphate guanylyltransferase: FV140_06265.

## Further reactions
- D-Fructose => D-Fructose 6-phosphate. ATP + D-Fructose <=> ADP + D-Fructose 6-phosphate (R00760, EC 2.7.1.4). Catalysed by fructokinase: FV140_00270, FV140_02325, FV140_20440.
- D-Fructose 6-phosphate => D-Fructose 1,6-bisphosphate. ATP + D-Fructose 6-phosphate <=> ADP + D-Fructose 1,6-bisphosphate (R00756, EC 2.7.1.11). Catalysed by 6-phosphofructokinase 2: FV140_09150; ATP-dependent phosphofructokinase / diphosphate-dependent phosphofructokinase: FV140_09715, FV140_16230.
- D-Fructose 1,6-bisphosphate => D-Fructose 6-phosphate. D-Fructose 1,6-bisphosphate + H2O <=> D-Fructose 6-phosphate + Orthophosphate (R00762, EC 3.1.3.11). Catalysed by fructose-1,6-bisphosphatase II: glpX (FV140_06520).
- D-Fructose 6-phosphate <=> D-Fructose 1,6-bisphosphate. Diphosphate + D-Fructose 6-phosphate <=> Orthophosphate + D-Fructose 1,6-bisphosphate (R00764, EC 2.7.1.90). Catalysed by ATP-dependent phosphofructokinase / diphosphate-dependent phosphofructokinase: FV140_09715, FV140_16230.
- D-Fructose 1,6-bisphosphate <=> D-Glyceraldehyde 3-phosphate. D-Fructose 1,6-bisphosphate <=> Glycerone phosphate + D-Glyceraldehyde 3-phosphate (R01068, EC 4.1.2.13). Catalysed by fructose-bisphosphate aldolase, class II: fbaA (FV140_02830), FV140_07210.
- D-Glyceraldehyde 3-phosphate <=> Glycerone phosphate (R01015, EC 5.3.1.1). Catalysed by triosephosphate isomerase (TIM): FV140_10590.
- D-Fructose 1-phosphate <=> Glycerone phosphate + D-Glyceraldehyde (R02568, EC 4.1.2.13). Catalysed by fructose-bisphosphate aldolase, class II: fbaA, FV140_07210.
- D-Fructose 1-phosphate => D-Fructose 1,6-bisphosphate. ATP + D-Fructose 1-phosphate <=> ADP + D-Fructose 1,6-bisphosphate (R13203, EC 2.7.1.56). Catalysed by 1-phosphofructokinase: FV140_01360.
- D-Fructose => D-Fructose 1-phosphate. Protein N(pi)-phospho-L-histidine + D-Fructose <=> Protein histidine + D-Fructose 1-phosphate (R03232, EC 2.7.1.202). Catalysed by fructose PTS system EIIA component: FV140_15660; fructose PTS system EIIBC or EIIC component: FV140_01355.
- Fructan => D-Fructose. Fructan(n+1) + H2O <=> D-Fructose + Fructan(n) (R00879, EC 3.2.1.80). Catalysed by fructan beta-fructosidase: FV140_20400.
- L-Rhamnose <=> L-Rhamnulose (R02437, EC 5.3.1.14). Catalysed by L-rhamnose isomerase / sugar isomerase: rhaI (FV140_19325).
- L-Rhamnulose => L-Rhamnulose 1-phosphate. ATP + L-Rhamnulose <=> ADP + L-Rhamnulose 1-phosphate (R03014, EC 2.7.1.5). Catalysed by rhamnulokinase: FV140_19335.
- alpha-D-Glucose <=> D-Fructose (R00878, EC 5.3.1.5). Catalysed by xylose isomerase: xylA (FV140_19270).
- D-Sorbitol => alpha-D-Glucose. D-Sorbitol + Oxygen <=> alpha-D-Glucose + Hydrogen peroxide (R11620, EC 1.1.3.41). Catalysed by alditol oxidase: FV140_00250.
- D-Allose 6-phosphate <=> D-Allulose 6-phosphate (R09030, EC 5.3.1.6). Catalysed by ribose 5-phosphate isomerase B: FV140_05675, FV140_12020, FV140_21635.
- D-Mannitol 1-phosphate <=> D-Fructose 6-phosphate. D-Mannitol 1-phosphate + NAD+ <=> D-Fructose 6-phosphate + NADH + H+ (R00758, EC 1.1.1.17). Catalysed by mannitol-1-phosphate 5-dehydrogenase: FV140_20030.
- D-Mannitol 1-phosphate <=> Mannitol. D-Mannitol 1-phosphate + H2O <=> Mannitol + Orthophosphate (R02167, EC 3.1.3.22). Catalysed by mannitol-1-/sugar-/sorbitol-6-phosphatase: FV140_03775.
- Mannitol => D-Mannitol 1-phosphate. Protein N(pi)-phospho-L-histidine + Mannitol <=> Protein histidine + D-Mannitol 1-phosphate (R02704, EC 2.7.1.197). Catalysed by mannitol PTS system EIICBA or EIICB component: FV140_20035.

Name of this pathway: Fructose and mannose metabolism - Paenarthrobacter ureafaciens
KEGG pathway pue00051
Class: Metabolism > Carbohydrate metabolism

## Modules complete in this genome
- GDP-Man biosynthesis, Fru-6P => GDP-Man (M01000)
